EMBL GEMs Paludisphaera borealis PX4: Methionine Metabolism
Organism: Paludisphaera borealis PX4
21 reactions and 16 genes.
The model file names no subsystems; reactions are grouped by the subsystem or pathway that their identifiers have in BiGG, VMH, KEGG or MetaCyc, so a group may be only a fragment of its pathway.

1. Homoserine O trans acetylase (HSERTA), EC 2.3.1.31
   Acetyl-CoA + L-Homoserine <-> Coenzyme A + O Acetyl L homoserine  (cytosol)
   Genes: WP_076343092.1 or WP_076343093.1

2. O acetylhomoserine  thiol  lyase (AHSERL2), EC 2.5.1.49
   Hydrogen sulfide + O Acetyl L homoserine -> Acetate + H+ + L-Homocysteine  (cytosol)
   Genes: WP_076343093.1 or WP_076350315.1

3. Adenosylhomocysteinase (AHCi), EC 3.3.1.1
   S-Adenosyl-L-homocysteine + H2O <-> Adenosine + L-Homocysteine  (cytosol)
   Genes: WP_076350824.1 or WP_083712904.1

4. Cystathionine beta synthase (CYSTS), EC 4.2.1.22
   L-Homocysteine + L-Serine -> L-Cystathionine + H2O  (cytosol)
   Genes: WP_076350314.1

5. Cystathionine g lyase (CYSTGL), EC 4.4.1.1
   L-Cystathionine + H2O -> 2-Oxobutanoate + L-Cysteine + Ammonium  (cytosol)
   Genes: WP_076350315.1

6. Metb1 (METB1), EC 2.5.1.48
   L-Cysteine + O Acetyl L homoserine -> Acetate + L-Cystathionine + H+  (cytosol)
   Genes: WP_076350315.1

7. Cystathionine b-lyase (CYSTL), EC 4.4.1.8
   L-Cystathionine + H2O -> L-Homocysteine + Ammonium + Pyruvate  (cytosol)
   Genes: WP_076349795.1 or WP_076350315.1

8. Methionine synthase (METS), EC 2.1.1.13
   5-Methyltetrahydrofolate + L-Homocysteine -> H+ + L-Methionine + 5,6,7,8-Tetrahydrofolate  (cytosol)
   Genes: WP_076343407.1 or WP_076349704.1 or WP_076351438.1

9. Methionine adenosyltransferase (METAT), EC 2.5.1.6
   ATP + H2O + L-Methionine -> S-Adenosyl-L-methionine + Phosphate + Diphosphate  (cytosol)
   Genes: WP_076346144.1

10. Cytosine 5 methyltransferase (CYTOM), EC 2.1.1.37
   S-Adenosyl-L-methionine + Cytosine <-> S-Adenosyl-L-homocysteine + H+ + 5-Methylcytosine  (cytosol)
   Genes: WP_076347096.1

11. S-adenosylhomocysteine nucleosidase (AHCYSNS), EC 3.2.2.9
   S-Adenosyl-L-homocysteine + H2O -> Adenine + S-Ribosyl-L-homocysteine  (cytosol)
   Genes: WP_083714012.1

12. Methionine g lyase (METGL), EC 4.4.1.11
   H2O + L-Methionine -> 2-Oxobutanoate + Ammonium + Methanethiol  (cytosol)
   Genes: WP_076349795.1

13. Methionine oxidation (spontaneous) (METOX1s)
   Hydrogen peroxide + L-Methionine -> H2O + L-Methionine Sulfoxide  (cytosol)
   Genes: none (spontaneous)

14. L-methionine-S-oxide reductase (METSOXR1), EC 1.8.4.14
   L-Methionine Sulfoxide + Reduced thioredoxin -> H2O + L-Methionine + Oxidized thioredoxin  (cytosol)
   Genes: WP_076343478.1

15. Methionine oxidation 2 (spontaneous) (METOX2s)
   Hydrogen peroxide + L-Methionine -> H2O + L-methionine-R-sulfoxide  (cytosol)
   Genes: none (spontaneous)

16. L-methionine-R-sulfoxide reductase (METSOXR2), EC 1.8.4.14
   L-methionine-R-sulfoxide + Reduced thioredoxin -> H2O + L-Methionine + Oxidized thioredoxin  (cytosol)
   Genes: WP_099092083.1 or (WP_083713026.1 and WP_099092083.1)

17. METS (METS_1), EC 2.1.1.13
   5-Methyltetrahydrofolate + L-Homocysteine -> L-Methionine + 5,6,7,8-Tetrahydrofolate  (cytosol)
   Genes: WP_076349704.1 or WP_076351438.1

18. O-succinylhomoserine lyase (L-cysteine) (SHSL1), EC 2.5.1.48
   L-Cysteine + O-Succinyl-L-homoserine -> L-Cystathionine + H+ + Succinate  (cytosol)
   Genes: WP_076343093.1 or WP_076350315.1

19. Homoserine O-succinyltransferase (HSST), EC 2.3.1.46
   L-Homoserine + Succinyl-CoA -> Coenzyme A + O-Succinyl-L-homoserine  (cytosol)

20. O-succinylhomoserine lyase (H2S) (SHSL2r), EC 2.5.1.48
   Hydrogen sulfide + O-Succinyl-L-homoserine -> H+ + L-Homocysteine + Succinate  (cytosol)
   Genes: WP_076343093.1 or WP_076350315.1

21. O succinylhomoserine lyase  elimination   reversible (SHSL4r), EC 4.2.99.9
   H2O + O-Succinyl-L-homoserine -> 2-Oxobutanoate + H+ + Ammonium + Succinate  (cytosol)
   Genes: WP_076349795.1 or WP_076350315.1

Genes: WP_076350824.1, WP_083712904.1, WP_083714012.1, WP_076343093.1, WP_076350315.1, WP_076349795.1, WP_076350314.1, WP_076347096.1, WP_076343092.1, WP_076346144.1, WP_076343407.1, WP_076349704.1, WP_076351438.1, WP_076343478.1, WP_099092083.1, WP_083713026.1